Vesicle trafficking > endocytic trafficking > ESCRT-mediated sorting > ESCRT-II complex > component VPS36
Gossypium hirsutum, MapMan bin assignment (PLAZA 5.0)

Identifier: 22.4.1.2.3
Parent bin: Vesicle trafficking > endocytic trafficking > ESCRT-mediated sorting > ESCRT-II complex

Genes assigned to this bin (5):
- Gohir.A09G246100
- Gohir.A11G310500
- Gohir.D09G246700
- Gohir.D13G181800
- Gohir.D13G182000
